beta-Lactam resistance - Hymenobacter canadensis
KEGG pathway hcw01501
Organism: Hymenobacter canadensis (Prokaryotes > Bacteria > Bacteroidota > Hymenobacter)
Genes are placed on KEGG's reference pathway by orthology. The organism may not use every step.
Class: Human Diseases > Drug resistance: antimicrobial

Interactions and regulation (reference wiring, genes placed by orthology)
  O3303_00255 [nagZ]/O3303_09485 [nagZ] indirectly inhibits O3303_14495 [blaI]/O3303_10605 [blaI].
  bla inhibits beta-Lactam antibiotics.
  beta-Lactam antibiotics inhibits O3303_10760 [mrcA]/O3303_16810 [mrcA], mrdA/O3303_04815 [mrdA], O3303_01515 [ftsI] and the complex of O3303_18815 [acrB]/O3303_00585 [acrB] + O3303_19620 [acrA]/O3303_00590 [acrA]/O3303_07485 [acrA] + O3303_00580 [tolC] group (O3303_00580 [tolC], O3303_05920 [tolC], O3303_16385 [tolC], O3303_07495 [oprM]).
  beta-Lactam antibiotics activates O3303_10600 [blaR1]/O3303_14490 [blaR1].
  O3303_10600 [blaR1]/O3303_14490 [blaR1] inhibits O3303_14495 [blaI]/O3303_10605 [blaI].

Genes
  O3303_00255: serine hydrolase [K01207; EC 3.2.1.52]
  O3303_09485: serine hydrolase [K01207; EC 3.2.1.52]
  O3303_10600: M48 family metalloprotease [K02172]
  O3303_14490: TonB-dependent receptor plug domain-containing protein [K02172]
  O3303_14495: BlaI/MecI/CopY family transcriptional regulator [K02171]
  O3303_10605: BlaI/MecI/CopY family transcriptional regulator [K02171]
  O3303_19620: efflux RND transporter periplasmic adaptor subunit [K03585]
  O3303_00590: efflux RND transporter periplasmic adaptor subunit [K03585]
  O3303_07485: efflux RND transporter periplasmic adaptor subunit [K03585]
  O3303_18815: multidrug efflux RND transporter permease subunit [K18138]
  O3303_00585: efflux RND transporter permease subunit [K18138]
  O3303_07495: TolC family protein [K18139]
  O3303_00580: TolC family protein [K12340]
  O3303_05920: TolC family protein [K12340]
  O3303_16385: TolC family protein [K12340]
  O3303_10760: transglycosylase domain-containing protein [K05366; EC 2.4.99.28, 3.4.16.4]
  O3303_16810: transglycosylase domain-containing protein [K05366; EC 2.4.99.28, 3.4.16.4]
  mrdA (O3303_17955): penicillin-binding protein 2 [K05515; EC 3.4.16.4]
  O3303_04815: penicillin-binding transpeptidase domain-containing protein [K05515; EC 3.4.16.4]
  O3303_01515: penicillin-binding protein [K03587; EC 3.4.16.4]
  bla (O3303_13335): subclass B1 metallo-beta-lactamase [K17837; EC 3.5.2.6]
